# Photosynthesis > photophosphorylation > photosystem II > assembly and maintenance

Organism: Cyanidioschyzon merolae
Source: MapMan bin assignment (Mercator4 X4, Ensembl Plants 39)

Photosynthesis > photophosphorylation > photosystem II > assembly and maintenance > LPA3 protein (1):
CYME_CMJ279C

Photosynthesis > photophosphorylation > photosystem II > assembly and maintenance > HCF136 protein (1):
CYME_CMO314C

Photosynthesis > photophosphorylation > photosystem II > assembly and maintenance > HCF244 protein (1):
ycf39

Photosynthesis > photophosphorylation > photosystem II > assembly and maintenance > Psb27 protein (1):
- CYME_CMK176C (photosystem II protein Psb27)

Photosynthesis > photophosphorylation > photosystem II > assembly and maintenance > Psb28 protein (1):
- psbW (photosystem II protein W)

Photosynthesis > photophosphorylation > photosystem II > assembly and maintenance > Psb29 protein (1):
- CYME_CME041C (photosystem II biogenesis protein Psb29)

Photosynthesis > photophosphorylation > photosystem II > assembly and maintenance > Psb30 protein (1):
- ycf12 (hypothetical protein)

Photosynthesis > photophosphorylation > photosystem II > assembly and maintenance > Psb32 protein (1):
- CYME_CMK075C (hypothetical protein)

Photosynthesis > photophosphorylation > photosystem II > assembly and maintenance > PAM68 protein (1):
CYME_CML309C

Photosynthesis > photophosphorylation > photosystem II > assembly and maintenance > RBD1 protein (1):
CYME_CMS181C

Photosynthesis > photophosphorylation > photosystem II > assembly and maintenance > TerC protein (1):
CYME_CMM279C

Photosynthesis > photophosphorylation > photosystem II > assembly and maintenance > CYP38 protein (1):
CYME_CMK307C

Photosynthesis > photophosphorylation > photosystem II > assembly and maintenance > LQY1 protein (1):
- CYME_CMD057C (hypothetical protein)

Photosynthesis > photophosphorylation > photosystem II > assembly and maintenance > HHL1 protein (1):
CYME_CMJ126C

Photosynthesis > photophosphorylation > photosystem II > assembly and maintenance > LTO1 protein (1):
CYME_CMO209C

Identifier: 1.1.1.3
Parent bin: Photosynthesis > photophosphorylation > photosystem II
Child terms with annotated genes: Photosynthesis > photophosphorylation > photosystem II > assembly and maintenance > LPA3 protein (1); Photosynthesis > photophosphorylation > photosystem II > assembly and maintenance > HCF136 protein (1); Photosynthesis > photophosphorylation > photosystem II > assembly and maintenance > HCF244 protein (1); Photosynthesis > photophosphorylation > photosystem II > assembly and maintenance > Psb27 protein (1); Photosynthesis > photophosphorylation > photosystem II > assembly and maintenance > Psb28 protein (1); Photosynthesis > photophosphorylation > photosystem II > assembly and maintenance > Psb29 protein (1); Photosynthesis > photophosphorylation > photosystem II > assembly and maintenance > Psb30 protein (1); Photosynthesis > photophosphorylation > photosystem II > assembly and maintenance > Psb32 protein (1); Photosynthesis > photophosphorylation > photosystem II > assembly and maintenance > PAM68 protein (1); Photosynthesis > photophosphorylation > photosystem II > assembly and maintenance > RBD1 protein (1); Photosynthesis > photophosphorylation > photosystem II > assembly and maintenance > TerC protein (1); Photosynthesis > photophosphorylation > photosystem II > assembly and maintenance > CYP38 protein (1); Photosynthesis > photophosphorylation > photosystem II > assembly and maintenance > LQY1 protein (1); Photosynthesis > photophosphorylation > photosystem II > assembly and maintenance > HHL1 protein (1); Photosynthesis > photophosphorylation > photosystem II > assembly and maintenance > LTO1 protein (1)
